Organism: Bradyrhizobium frederickii. Proteins placed by automatic annotation (unreviewed entries).

Sub-pathway: GMP from guanine
Step 1 of 1: hypoxanthine phosphoribosyltransferase (EC 2.4.2.8); xanthine phosphoribosyltransferase (EC 2.4.2.22). Genes: gpt (E4K66_13140, A0A4Y9L741)
  IMP + diphosphate = hypoxanthine + 5-phospho-alpha-D-ribose 1-diphosphate [RHEA:17973]
  GMP + diphosphate = guanine + 5-phospho-alpha-D-ribose 1-diphosphate [RHEA:25424]
  XMP + diphosphate = xanthine + 5-phospho-alpha-D-ribose 1-diphosphate [RHEA:10800]

Pathway: GMP biosynthesis via salvage pathway (purine metabolism) in Bradyrhizobium frederickii.
